A KEGG organism pathway
Organism: Actinomyces capricornis (Prokaryotes > Bacteria > Actinomycetota > Actinomyces)
The steps and any description are KEGG's general ones. This genome's genes are matched to them by orthology.

## Reaction sequence 1 (genes listed for only part of it)
(1) 5-(2-Hydroxyethyl)-4-methylthiazole => 4-Methyl-5-(2-phosphooxyethyl)thiazole. Reaction R04448. No gene is listed for this step.
(2) New starting compound: 4-Amino-5-hydroxymethyl-2-methylpyrimidine => 4-Amino-2-methyl-5-(phosphooxymethyl)pyrimidine. ATP + 4-Amino-5-hydroxymethyl-2-methylpyrimidine <=> ADP + 4-Amino-2-methyl-5-(phosphooxymethyl)pyrimidine (R03471, EC 2.7.1.49). Catalysed by hydroxymethylpyrimidine kinase / phosphomethylpyrimidine kinase / thiamine-phosphate diphosphorylase: MANAM107_02180.
(3) 4-Amino-2-methyl-5-(phosphooxymethyl)pyrimidine => 4-Amino-5-hydroxymethyl-2-methylpyrimidine diphosphate. ATP + 4-Amino-2-methyl-5-(phosphooxymethyl)pyrimidine <=> ADP + 4-Amino-5-hydroxymethyl-2-methylpyrimidine diphosphate (R04509, EC 2.7.4.7). Catalysed by hydroxymethylpyrimidine kinase / phosphomethylpyrimidine kinase / thiamine-phosphate diphosphorylase: MANAM107_02180.
(4) 4-Amino-5-hydroxymethyl-2-methylpyrimidine diphosphate + 4-Methyl-5-(2-phosphooxyethyl)thiazole => Thiamin monophosphate. 4-Amino-5-hydroxymethyl-2-methylpyrimidine diphosphate + 4-Methyl-5-(2-phosphooxyethyl)thiazole <=> Diphosphate + Thiamin monophosphate (R03223, EC 2.5.1.3). Catalysed by hydroxymethylpyrimidine kinase / phosphomethylpyrimidine kinase / thiamine-phosphate diphosphorylase: MANAM107_02180.

## Further reactions
4-Amino-5-hydroxymethyl-2-methylpyrimidine diphosphate + 2-(2-Carboxy-4-methylthiazol-5-yl)ethyl phosphate => Thiamin monophosphate. 4-Amino-5-hydroxymethyl-2-methylpyrimidine diphosphate + 2-(2-Carboxy-4-methylthiazol-5-yl)ethyl phosphate <=> Thiamin monophosphate + Diphosphate + CO2 (R10712, EC 2.5.1.3). Catalysed by hydroxymethylpyrimidine kinase / phosphomethylpyrimidine kinase / thiamine-phosphate diphosphorylase: MANAM107_02180.
Thiamin monophosphate => Thiamin diphosphate. ATP + Thiamin monophosphate <=> ADP + Thiamin diphosphate (R00617, EC 2.7.4.16). Catalysed by thiamine-monophosphate kinase: thiL (MANAM107_20530).
Thiamin monophosphate => Thiamine. Thiamin monophosphate + H2O <=> Thiamine + Orthophosphate (R02135, EC 3.1.3.100). Catalysed by ribosome biogenesis GTPase / thiamine phosphate phosphatase: rsgA (MANAM107_04310).
Thiamin diphosphate => Thiamin monophosphate. Thiamin diphosphate + H2O <=> Thiamin monophosphate + Orthophosphate (R00615, EC 3.6.1.-). Catalysed by ribosome biogenesis GTPase / thiamine phosphate phosphatase: rsgA.
Thiamin diphosphate => Thiamin triphosphate. Thiamin diphosphate + ADP <=> Thiamin triphosphate + AMP (R11319, EC 2.7.4.3). Catalysed by adenylate kinase: adk (MANAM107_16860).
D-Glyceraldehyde 3-phosphate + Pyruvate => 1-Deoxy-D-xylulose 5-phosphate. Pyruvate + D-Glyceraldehyde 3-phosphate <=> 1-Deoxy-D-xylulose 5-phosphate + CO2 (R05636, EC 2.2.1.7). Catalysed by 1-deoxy-D-xylulose-5-phosphate synthase: dxs2 (MANAM107_23130).
[Enzyme]-cysteine + L-Cysteine => [Enzyme]-S-sulfanylcysteine. [Enzyme]-cysteine + L-Cysteine <=> [Enzyme]-S-sulfanylcysteine + L-Alanine (R07460, EC 2.8.1.7). Catalysed by cysteine desulfurase: MANAM107_03140.

## Compounds on the reference map, across all species
NAD+; Pyridoxal phosphate; Pyruvate; Glycine; Thiamin diphosphate; L-Tyrosine; L-Cysteine; D-Glyceraldehyde 3-phosphate; Thiamine; Thiamin monophosphate; 4-Amino-5-hydroxymethyl-2-methylpyrimidine; Thiamine acetic acid; Thiamin triphosphate; Aminoimidazole ribotide; 5-(2-Hydroxyethyl)-4-methylthiazole; 4-Methyl-5-(2-phosphooxyethyl)thiazole; 4-Amino-2-methyl-5-(phosphooxymethyl)pyrimidine; 4-Amino-5-hydroxymethyl-2-methylpyrimidine diphosphate; Thiamine aldehyde; 1-Deoxy-D-xylulose 5-phosphate; Iminoglycine; Sulfur-carrier protein; [Enzyme]-cysteine; [Enzyme]-S-sulfanylcysteine; Adenylyl-[sulfur-carrier protein]; Thiocarboxy-[sulfur-carrier protein]; N-Formyl-4-amino-5-aminomethyl-2-methylpyrimidine; 2-[(2R,5Z)-2-Carboxy-4-methylthiazol-5(2H)-ylidene]ethyl phosphate; 2-(2-Carboxy-4-methylthiazol-5-yl)ethyl phosphate; 4-Amino-5-aminomethyl-2-methylpyrimidine; ADP-5-ethyl-4-methylthiazole-2-carboxylate

Name of this pathway: Thiamine metabolism - Actinomyces capricornis
KEGG pathway acap00730
Class: Metabolism > Metabolism of cofactors and vitamins

## Related pathways
Glycolysis / Gluconeogenesis; Purine metabolism; Glycine, serine and threonine metabolism; Cysteine and methionine metabolism; Phenylalanine, tyrosine and tryptophan biosynthesis; Vitamin B6 metabolism
